EMBL GEMs Thermomonas fusca DSM 15424: Nitrogen metabolism
Organism: Thermomonas fusca DSM 15424
3 reactions and 3 genes.
The model file names no subsystems; reactions are grouped by the subsystem or pathway that their identifiers have in BiGG, VMH, KEGG or MetaCyc, so a group may be only a fragment of its pathway.

1. Agmatine deaminase, EC 3.5.3.12
   Agmatine + H2O -> H+ + Ammonium + N-Carbamoylputrescine  (cytosol)
   Genes: WP_028838281.1

2. N-carbamoylputrescine amidohydrolase
   2 H+ + 2 H2O + N-Carbamoylputrescine -> Bicarbonate + Ammonium + Putrescine  (cytosol)
   Genes: WP_028838282.1

3. Nitric Oxide reductase (cytochrome b) periplasmic
   Menaquinol 8 [cytosol] + 2 Nitric oxide [periplasm] -> Menaquinone 8 [cytosol] + H2O [periplasm] + Nitrous oxide [periplasm]
   Genes: WP_028840112.1